One subsystem of kma (Kluyveromyces_marxianus-GEM), a genome-scale metabolic model of Kluyveromyces marxianus: 3 reactions and 4 genes.

reaction | equation | compartment | EC | gene rule | PMID
R00508 C3 (3'-Phosphoadenylylsulfate+H2O=>Adenylylsulfate+Orthophosphate) | 3-phospho-5-adenylyl sulfate + H2O -> 5-adenylyl sulfate + phosphate | cytoplasm | - | MET22_KLMA_60279 | -
R02021 C3 (Thioredoxin+3'-Phosphoadenylylsulfate<=>Thioredoxindisulfide+Sulfite+Adenosine3',5'-bisphosphate) | 3-phospho-5-adenylyl sulfate + TRX1 <-> adenosine 3,5-bismonophosphate + sulfite + TRX1 disulphide | cytoplasm | - | MET16_KLMA_70271 | -
R00858 C3 (Sulfite+3NADPH+3H+=>Hydrogensulfide+3NADP++3H2O) | 3 H+ + 3 NADPH + sulfite -> 3 H2O + hydrogen sulfide + 3 NADP(+) | cytoplasm | - | MET10_KLMA_50471 and MET5_KLMA_40494 | -

Genes: MET22_KLMA_60279, MET10_KLMA_50471, MET5_KLMA_40494, MET16_KLMA_70271

Subsystem: Sulfur metabolism